# Bacterial secretion system - Acinetobacter variabilis
KEGG pathway avb03070
Organism: Acinetobacter variabilis (Prokaryotes > Bacteria > other Gammaproteobacteria > Acinetobacter)
Derived from the reference map by orthology, which does not show that the pathway is active here.
Class: Environmental Information Processing > Membrane transport

[Genes]
- RYU24_02800: RND transporter [K12340]
- xcpQ (RYU24_28120): type II secretion system protein GspD [K02453]
- RYU24_28130: general secretion pathway protein [K02452]
- xcpS (RYU24_27570): type II secretion system protein GspF [K02455]
- xcpT (RYU24_27560): type II secretion system protein GspG [K02456]
- RYU24_12450: general secretion pathway protein GspG [K02456]
- xcpV (RYU24_12460): type II secretion system protein GspI [K02458]
- xcpW (RYU24_12470): type II secretion system protein GspJ [K02459]
- xcpX (RYU24_12480): type II secretion system protein K [K02460]
- RYU24_19310: type II secretion system protein L [K02461]
- xcpR_1 (RYU24_06390): type II secretion system protein GspE [K02454; EC 7.4.2.8]
- xcpR_2 (RYU24_10720): type II secretion system protein E [K02454; EC 7.4.2.8]
- secD (RYU24_05990): protein translocase subunit SecD [K03072]
- secF (RYU24_05980): protein-export membrane protein SecF [K03074]
- secE (RYU24_28070): protein translocase subunit SecE [K03073]
- secG (RYU24_03000): preprotein translocase subunit SecG [K03075]
- secY (RYU24_04710): protein translocase subunit SecY [K03076]
- yajC (RYU24_06000): preprotein translocase subunit YajC [K03210]
- yidC (RYU24_30220): membrane protein insertase YidC [K03217]
- secA (RYU24_24740): protein translocase subunit SecA [K03070; EC 7.4.2.8]
- ftsY (RYU24_14550): signal recognition particle receptor FtsY [K03110]
- secB (RYU24_25690): protein-export protein SecB [K03071]
- ffh (RYU24_24240): signal recognition particle protein [K03106; EC 3.6.5.4]
- RYU24_27510: type VI secretion system protein [K11904]
- RYU24_01780: type VI secretion system protein [K11904]
